Homologous recombination - Burkholderia glumae BGR1
KEGG pathway bgl03440
Organism: Burkholderia glumae BGR1 (Prokaryotes > Bacteria > Betaproteobacteria > Burkholderia)
Projected from a reference pathway through KEGG orthologs, so not all of it need apply to this organism.
Class: Genetic Information Processing > Replication and repair

Homologous recombination (HR) is essential for the accurate repair of DNA double-strand breaks (DSBs), potentially lethal lesions. HR takes place in the late S-G2 phase of the cell cycle and involves the generation of a single-stranded region of DNA, followed by strand invasion, formation of a Holliday junction, DNA synthesis using the intact strand as a template, branch migration and resolution. It is investigated that RecA/Rad51 family proteins play a central role. The breast cancer susceptibility protein Brca2 and the RecQ helicase BLM (Bloom syndrome mutated) are tumor suppressors that maintain genome integrity, at least in part, through HR.

Genes:
* bglu_1g24600: Putative single-stranded-DNA-specific exonuclease [K07462; EC 3.1.-.-]
* bglu_1g31070: Single-strand DNA-binding protein [K03111]
* bglu_1g09660: DNA repair protein RecO [K03584]
* bglu_1g14370: Recombination protein RecR [K06187]
* bglu_1g29970: Recombinase A [K03553]
* bglu_2g16010: DNA polymerase I [K02335; EC 2.7.7.7]
* bglu_1g05790: Holliday junction DNA helicase RuvA [K03550]
* bglu_1g05780: Holliday junction DNA helicase RuvB [K03551; EC 5.6.2.4]
* bglu_1g05800: Crossover junction endodeoxyribonuclease RuvC [K01159; EC 3.1.21.10]
* bglu_1g06090: ATP-dependent DNA helicase RecG [K03655; EC 5.6.2.4]
* bglu_1g10350: exodeoxyribonuclease V subunit beta [K03582; EC 3.1.11.5]
* bglu_1g10360: exodeoxyribonuclease V subunit alpha [K03581; EC 3.1.11.5]
* bglu_1g26540: DNA polymerase III subunit alpha [K02337; EC 2.7.7.7]
* bglu_1g00020: DNA polymerase III, beta subunit [K02338; EC 2.7.7.7]
* bglu_1g14350: DNA polymerase III, subunits gamma and tau [K02343; EC 2.7.7.7]
* bglu_1g05480: DNA polymerase III subunit delta [K02340; EC 2.7.7.7]
* bglu_1g13800: DNA polymerase III subunit delta' [K02341; EC 2.7.7.7]
* bglu_1g08370: Exonuclease, DNA polymerase III, epsilon subunit family/GIY-YIG catalytic domain-containing protein [K02342; EC 2.7.7.7]
* bglu_1g11290: DNA polymerase III subunit epsilon [K02342; EC 2.7.7.7]
* bglu_1g28290: DNA polymerase III subunit chi [K02339; EC 2.7.7.7]
* bglu_1g00840: primosome assembly protein PriA [K04066; EC 5.6.2.4]
* bglu_1g13950: Putative primosomal replication protein [K02686]
